Organism: Candidatus Izimaplasma bacterium HR1, genome GCA_000755705.1 (Mycoplasmota); 8 of 10 orthologous groups of one pathway present.

- PyrB, Asparta (COG0540; Hte carbamoyltransferase, catalytic subunit): KQ51_01652 (AIO19528.1, 290 aa)
- AllB, Dihydroorotase (COG0044; EC 3.5.2.3): KQ51_01650 (AIO19526.1, 425 aa)
- PyrD, Dihydroorotate dehydrogenase (COG0167; EC 1.3.5.2): KQ51_01648 (AIO19524.1, 304 aa)
- PyrE, Orotate phosphoribosyltransferase (COG0461; EC 2.4.2.10): KQ51_01646 (AIO19522.1, 209 aa)
- PyrF, Orotidine-5'-phosphate decarboxylase (COG0284; EC 4.1.1.23): KQ51_01647 (AIO19523.1, 226 aa)
- Adk, Adenylate kinase (COG0563; EC 2.7.4.3): KQ51_00209 (AIO18112.1, 216 aa), KQ51_01312 (AIO19189.1, 170 aa)
- PyrH, Uridylate kinase (COG0528; EC 2.7.4.22): KQ51_00013 (AIO17917.1, 236 aa)
- PyrG, CTP synthase (UTP-ammonia lyase) (COG0504; EC 6.3.4.2): KQ51_00345 (AIO18233.1, 533 aa)
Not found in this genome: PyrC (COG0418), Ndk (COG0105)

Pathway or system: Pyrimidine biosynthesis.
